Hydrogen sulfide biosynthesis in Aporhodopirellula sallentina SM41

Class: Sulfur metabolism. Proteins placed by automatic annotation (unreviewed entries).

Sub-pathway: sulfite from sulfate
Step 1 of 3: sulfate adenylyltransferase (EC 2.7.7.4); adenylyl-sulfate kinase (EC 2.7.1.25). Genes: cysN (RSSM_00571, M5UJA9)
  sulfate + ATP + H(+) = adenosine 5'-phosphosulfate + diphosphate [RHEA:18133]
  adenosine 5'-phosphosulfate + ATP = 3'-phosphoadenylyl sulfate + ADP + H(+) [RHEA:24152]
Step 2 of 3: adenylyl-sulfate kinase (EC 2.7.1.25). Genes: cysC (RSSM_06455, M5U2M1)
  adenosine 5'-phosphosulfate + ATP = 3'-phosphoadenylyl sulfate + ADP + H(+) [RHEA:24152]
